Organism: Thermonema lapsum. Proteins placed by automatic annotation (unreviewed entries).

Sub-pathway: 7,8-diaminononanoate from 8-amino-7-oxononanoate (SAM route)
Step 1 of 1: adenosylmethionine--8-amino-7-oxononanoate transaminase (EC 2.6.1.62). Genes: bioA (FHS56_001187, A0A846MQ28)
  (8S)-8-amino-7-oxononanoate + S-adenosyl-L-methionine = S-adenosyl-4-methylsulfanyl-2-oxobutanoate + (7R,8S)-7,8-diammoniononanoate [RHEA:16861]

Sub-pathway: biotin from 7,8-diaminononanoate
Step 1 of 2: dethiobiotin synthase (EC 6.3.3.3). Genes: bioD (FHS56_001188, A0A846MQD8)
  (7R,8S)-7,8-diammoniononanoate + CO2 + ATP = (4R,5S)-dethiobiotin + ADP + phosphate + 3 H(+) [RHEA:15805]
  (7R,8S)-8-amino-7-(carboxyamino)nonanoate + ATP = (4R,5S)-dethiobiotin + ADP + phosphate + H(+) [RHEA:63684]
Step 2 of 2: biotin synthase (EC 2.8.1.6). Genes: bioB (FHS56_001845, A0A846MSK9)
  (4R,5S)-dethiobiotin + (sulfur carrier)-SH + 2 reduced [2Fe-2S]-[ferredoxin] + 2 S-adenosyl-L-methionine = (sulfur carrier)-H + biotin + 2 5'-deoxyadenosine + 2 L-methionine + 2 oxidized [2Fe-2S]-[ferredoxin] [RHEA:22060]

Pathway: biotin biosynthesis (cofactor biosynthesis) in Thermonema lapsum.
